One subsystem of EMBL GEMs Bacillus chagannorensis DSM 18086, a genome-scale metabolic model of Bacillus chagannorensis DSM 18086: 3 reactions and 6 genes.
The model file names no subsystems; reactions are grouped by the subsystem or pathway that their identifiers have in BiGG, VMH, KEGG or MetaCyc, so a group may be only a fragment of its pathway.

reaction | equation | compartment | EC | gene rule | PMID
Acyl-CoA dehydrogenase (butanoyl-CoA) | Crotonoyl-CoA + H+ + NADH → Butanoyl-CoA + NAD+ | cytosol | 1.3.99.2 | WP_026698053.1 or WP_026698825.1 or WP_026698826.1 or WP_035211627.1 or WP_051287905.1 | -
Acyl-CoA dehydrogenase (hexanoyl-CoA) | H+ + Trans-Hex-2-enoyl-CoA + NADH → Hexanoyl-CoA (n-C6:0CoA) + NAD+ | cytosol | 1.3.1.44 | WP_026698825.1 or WP_026698826.1 | -
Fatty acid  CoA ligase  tetradecanoate | ATP + CoA + Tetradecanoate (n-C14:0) → AMP + Diphosphate + Tetradecanoyl-CoA (n-C14:0CoA) | cytosol | - | WP_026697256.1 | -

Subsystem: Fatty Acid Degradation